Dimethylallyl diphosphate biosynthesis in Vallitalea guaymasensis

Class: Isoprenoid biosynthesis. Proteins placed by automatic annotation (unreviewed entries).

Sub-pathway: dimethylallyl diphosphate from (2E)-4-hydroxy-3-methylbutenyl diphosphate
Step 1 of 1: 4-hydroxy-3-methylbut-2-enyl diphosphate reductase (EC 1.17.7.4). Genes: ispH (HYG85_23700, A0A8J8MF72)
  dimethylallyl diphosphate + 2 oxidized [2Fe-2S]-[ferredoxin] + H2O = (2E)-4-hydroxy-3-methylbut-2-enyl diphosphate + 2 reduced [2Fe-2S]-[ferredoxin] + 2 H(+) [RHEA:24825]
  isopentenyl diphosphate + 2 oxidized [2Fe-2S]-[ferredoxin] + H2O = (2E)-4-hydroxy-3-methylbut-2-enyl diphosphate + 2 reduced [2Fe-2S]-[ferredoxin] + 2 H(+) [RHEA:24488]
